A KEGG organism pathway
Organism: Enterobacter hormaechei subsp. hormaechei (Prokaryotes > Bacteria > Enterobacteria > Enterobacter)
Projected from a reference pathway through KEGG orthologs, so not all of it need apply to this organism.

[Genes]
rpsA (LI64_07825): 30S ribosomal protein S1 [K02945]
LI64_04245: 30S ribosomal protein S2 [K02967]
LI64_19710: 30S ribosomal protein S3 [K02982]
LI64_19620: 30S ribosomal protein S4 [K02986]
LI64_19655: 30S ribosomal protein S5 [K02988]
rpsF (LI64_02360): 30S ribosomal protein S6 [K02990]
LI64_19775: 30S ribosomal protein S7 [K02992]
LI64_19670: 30S ribosomal protein S8 [K02994]
LI64_19300: 30S ribosomal protein S9 [K02996]
rpsJ (LI64_19745): 30S ribosomal protein S10 [K02946]
LI64_19625: 30S ribosomal protein S11 [K02948]
LI64_19780: 30S ribosomal protein S12 [K02950]
LI64_19630: 30S ribosomal protein S13 [K02952]
rpsN (LI64_19675): 30S ribosomal protein S14 [K02954]
LI64_18985: 30S ribosomal protein S15 [K02956]
LI64_16105: 30S ribosomal protein S16 [K02959]
LI64_19695: 30S ribosomal protein S17 [K02961]
rpsR (LI64_02370): 30S ribosomal protein S18 [K02963]
LI64_19720: 30S ribosomal protein S19 [K02965]
rpsT (LI64_03440): 30S ribosomal protein S20 [K02968]
rpsU (LI64_18430): 30S ribosomal protein S21 [K02970]
LI64_01390: 50S ribosomal protein L1 [K02863]
LI64_19725: 50S ribosomal protein L2 [K02886]
LI64_19740: 50S ribosomal protein L3 [K02906]
rplD (LI64_19735): 50S ribosomal protein L4 [K02926]
LI64_19680: 50S ribosomal protein L5 [K02931]
LI64_19665: 50S ribosomal protein L6 [K02933]
rplL (LI64_01400): 50S ribosomal protein L7/L12 [K02935]
rplI (LI64_02375): 50S ribosomal protein L9 [K02939]
rplJ (LI64_01395): 50S ribosomal protein L10 [K02864]
LI64_01385: 50S ribosomal protein L11 [K02867]
LI64_19305: 50S ribosomal protein L13 [K02871]
LI64_19690: 50S ribosomal protein L14 [K02874]
LI64_19645: 50S ribosomal protein L15 [K02876]
LI64_19705: 50S ribosomal protein L16 [K02878]
rplQ (LI64_19610): 50S ribosomal protein L17 [K02879]
LI64_19660: 50S ribosomal protein L18 [K02881]
LI64_16090: 50S ribosomal protein L19 [K02884]
rplT (LI64_09220): 50S ribosomal protein L20 [K02887]
rplU (LI64_19095): 50S ribosomal protein L21 [K02888]
LI64_19715: 50S ribosomal protein L22 [K02890]
rplW (LI64_19730): 50S ribosomal protein L23 [K02892]
rplX (LI64_19685): 50S ribosomal protein L24 [K02895]
LI64_14505: 50S ribosomal protein L25 [K02897]
rpmA (LI64_19090): 50S ribosomal protein L27 [K02899]
rpmB (LI64_00725): 50S ribosomal protein L28 [K02902]
LI64_19700: 50S ribosomal protein L29 [K02904]
rpmD (LI64_19650): 50S ribosomal protein L30 [K02907]
rpmE (LI64_21300): 50S ribosomal protein L31 [K02909]
LI64_05260: 50S ribosomal protein L31 [K02909]
rpmF (LI64_08580): 50S ribosomal protein L32 [K02911]
rpmG (LI64_00730): 50S ribosomal protein L33 [K02913]
rpmH (LI64_21960): 50S ribosomal protein L34 [K02914]
LI64_09215: 50S ribosomal protein L35 [K02916]
rpmJ (LI64_05265): 50S ribosomal protein L36 [K02919]
LI64_19635: 50S ribosomal protein L36 [K02919]
LI64_21750: 16S ribosomal RNA [K01977]
LI64_21195: 16S ribosomal RNA [K01977]
LI64_20890: 16S ribosomal RNA [K01977]
LI64_01505: 16S ribosomal RNA [K01977]
LI64_19530: 16S ribosomal RNA [K01977]
LI64_01995: 16S ribosomal RNA [K01977]
LI64_04405: 16S ribosomal RNA [K01977]
LI64_16015: 16S ribosomal RNA [K01977]
LI64_04420: 23S ribosomal RNA [K01980]
LI64_01510: 23S ribosomal RNA [K01980]
LI64_16005: 23S ribosomal RNA [K01980]
LI64_21740: 23S ribosomal RNA [K01980]
LI64_21180: 23S ribosomal RNA [K01980]
LI64_20875: 23S ribosomal RNA [K01980]
LI64_19520: 23S ribosomal RNA [K01980]
LI64_02005: 23S ribosomal RNA [K01980]
LI64_01515: 5S ribosomal RNA [K01985]
LI64_02010: 5S ribosomal RNA [K01985]
LI64_19515: 5S ribosomal RNA [K01985]
LI64_21175: 5S ribosomal RNA [K01985]
LI64_20870: 5S ribosomal RNA [K01985]
LI64_21735: 5S ribosomal RNA [K01985]
LI64_04425: 5S ribosomal RNA [K01985]
LI64_16000: 5S ribosomal RNA [K01985]
LI64_19505: 5S ribosomal RNA [K01985]

Name of this pathway: Ribosome - Enterobacter hormaechei subsp. hormaechei
KEGG pathway eclz03010
Class: Genetic Information Processing > Translation
